EMBL GEMs Flavobacterium hydatis DSM 2063: Exchange and demand reactions
Organism: Flavobacterium hydatis DSM 2063
154 reactions.

Boundary reactions, extracellular space, both ways: D-Glucose; H2O; H+; L-Leucine; 4-Hydroxybenzaldehyde; 4-Hydroxybenzoate; Chloride; 5-Dehydro-D-gluconate; 5-Methylthio-D-ribose; Dextrin; 4-Aminobutanoate; Acetaldehyde; Acetate; Choline; Phosphate; Adenosine; Inosine; Ammonium; 2-Oxoglutarate; L-Malate; D-Alanyl-D-alanine; L-Asparagine; D-Alanine; L-Glutamine; L-Threonine; L-Arginine; Allantoin; Maltose; Amylose (n=300 repeat units, alpha-1,4-glc); D Arabinose; Fe3+; L-Lysine; Ornithine; L-Aspartate; L-Phenylalanine; Arsenite; Arsenate; Potassium; Cellobiose; Methanol; Butyrate (n-C4:0); Benzaldehyde; Benzoate; Calcium; Choline sulfate; Citrate; Magnesium; Mn2+; Co2+; Zinc; Succinate; Formate; Oxalate; CO2; Cu2+; Cu+; O2; L-Glutamate; Cytidine; Diacetyl; Deoxyadenosine; Deoxyinosine; Decanoate (n-C10:0); Deoxycytidine; Deoxyguanosine; Deoxyuridine; D-Galacturonate; Ethanolamine; Ethanol; H2; Fe2+; D-Fructose; L-Fucose; Fumarate; D-Galactose; D-Galactarate; Galactitol; Reduced glutathione; D-Gluconate; D-Glucuronate; Beta-1,3/1,4-glucan (Barley, n=6, Glc beta1->3,4 Glc); Beta-1,3/1,4-glucan (Barley, n=4, Glc beta1->3,4 Glc); D-Glyceraldehyde; Glycine betaine; Glycogen (n=1500 repeat units) (glc alpha 1,4/6 glc); Glycerol; Guanosine; Guanine; Hydrogen sulfide; L-Histidine; L-Homoserine; 4-Hydroxyphenylacetate; Hypoxanthine; Hexanoate (n-C6:0); Taurine; Isobutyrate; L-Idonate; L-Isoleucine; Myo-Inositol; KDO(2)-lipid IV(A); Lactose; L-alanine-D-glutamate; L-Lactate; Laminaribiose; Maltoheptaose; Mannotetraose; Melibiose; L-Methionine; Molybdate; Undecaprenyl diphosphate; Nitrous oxide; NMN; Nitrite; N Ribosylnicotinamide C11H15N2O5; Nitrate; Nitric oxide; Uridine; Undecaprenyl diphosphate galactose-rhamnose-mannose-abequose-acetyl; Octanoate (n-C8:0); Phenylacetic acid; Phthiocerol dimycocerosate A (Mtb); Propionate (n-C3:0); 1-Propanol; L-Prolinylglycine; Putrescine; Pyruvate; Sulfate; L-Tryptophan; L-Tyrosine; L-Valine; Raffinose; Spermidine; Urea; Salmochelin-S4-Fe-III; Salmochelin-S4; Shikimate; Sulfur; Sucrose; D-tartrate; Thymidine; Trimethylamine; Trimethylamine N-oxide; Toluene; Trehalose; Undecaprenyl phosphate; Xanthosine; Xylotriose; Xylobiose.

Boundary reactions, cytosol, leaves the system: P-Cresol; 5'-deoxyribose; Bis-molybdopterin guanine dinucleotide; Heme O; Lipoate (protein bound); Siroheme.